CMP-3-deoxy-D-manno-octulosonate biosynthesis in Mesorhizobium plurifarium

Class: Nucleotide-sugar biosynthesis. Proteins placed by automatic annotation (unreviewed entries).

Sub-pathway: CMP-3-deoxy-D-manno-octulosonate from 3-deoxy-D-manno-octulosonate and CTP
Step 1 of 1: 3-deoxy-manno-octulosonate cytidylyltransferase (EC 2.7.7.38). Genes: kdsB (MPL3356_220244, A0A090FCP9)
  3-deoxy-alpha-D-manno-oct-2-ulosonate + CTP = CMP-3-deoxy-beta-D-manno-octulosonate + diphosphate [RHEA:23448]
